Organism: Legionella sainthelensi. Proteins placed by automatic annotation (unreviewed entries).

Sub-pathway: L-glutamate and succinate from L-arginine
Step 2 of 5: N-succinylarginine dihydrolase (EC 3.5.3.23). Genes: astB (CAB17_13565, A0A2H5FR18)
  N(2)-succinyl-L-arginine + 2 H2O + 2 H(+) = N(2)-succinyl-L-ornithine + 2 NH4(+) + CO2 [RHEA:19533]
Step 4 of 5: succinylglutamate-semialdehyde dehydrogenase (EC 1.2.1.71). Genes: astD (CAB17_13570, A0A2H5FN38)
  N-succinyl-L-glutamate 5-semialdehyde + NAD(+) + H2O = N-succinyl-L-glutamate + NADH + 2 H(+) [RHEA:10812]

Pathway: L-arginine degradation via AST pathway (amino-acid degradation) in Legionella sainthelensi.
